UMP biosynthesis via salvage pathway in Mycetocola manganoxydans

Class: Pyrimidine metabolism. Proteins placed by automatic annotation (unreviewed entries).

Sub-pathway: UMP from uracil
Step 1 of 1: uracil phosphoribosyltransferase (EC 2.4.2.9). Genes: upp (D9V29_13000, A0A3L6ZM38)
  UMP + diphosphate = 5-phospho-alpha-D-ribose 1-diphosphate + uracil [RHEA:13017]
